Pathway: Arginine and proline metabolism - Crateriforma spongiae
KEGG pathway cspn00330
Organism: Crateriforma spongiae (Prokaryotes > Bacteria > Planctomycetota > Crateriforma)
The steps and any description are KEGG's general ones. This genome's genes are matched to them by orthology.
Only part of this genome's gene assignments is listed here.
Class: Metabolism > Amino acid metabolism

## Proline biosynthesis, glutamate => proline (module M00015, partly present)
1. L-Glutamate => L-Glutamyl 5-phosphate. ATP + L-Glutamate <=> ADP + L-Glutamyl 5-phosphate (R00239, EC 2.7.2.11). Catalysed by glutamate 5-kinase: proB (ACLV6H_04130).
2. L-Glutamyl 5-phosphate => L-Glutamate 5-semialdehyde. Reaction R03313.
3. L-Glutamate 5-semialdehyde <=> (S)-1-Pyrroline-5-carboxylate. L-Glutamate 5-semialdehyde <=> (S)-1-Pyrroline-5-carboxylate + H2O (R03314). Non-enzymatic.
4. (S)-1-Pyrroline-5-carboxylate <=> L-Proline. L-Proline + NADP+ <=> (S)-1-Pyrroline-5-carboxylate + NADPH + H+ (R01251, EC 1.5.1.2). Catalysed by pyrroline-5-carboxylate reductase: proC (ACLV6H_24765).

## Further reactions
  L-Arginine => Agmatine. L-Arginine <=> Agmatine + CO2 (R00566, EC 4.1.1.19). Catalysed by arginine decarboxylase: speA (ACLV6H_05070).
  (S)-1-Pyrroline-5-carboxylate <=> L-Proline. L-Proline + NAD+ <=> (S)-1-Pyrroline-5-carboxylate + NADH + H+ (R01248, EC 1.5.1.2). Catalysed by pyrroline-5-carboxylate reductase: proC.
  Agmatine => N-Carbamoylputrescine. Agmatine + H2O <=> N-Carbamoylputrescine + Ammonia (R01416, EC 3.5.3.12). Catalysed by agmatine deiminase: ACLV6H_02075.
  N-Carbamoylputrescine => Putrescine. N-Carbamoylputrescine + H2O <=> Putrescine + CO2 + Ammonia (R01152, EC 3.5.1.53). Catalysed by N-carbamoylputrescine amidase: ACLV6H_15350.
  L-1-Pyrroline-3-hydroxy-5-carboxylate => Hydroxyproline. Hydroxyproline + NAD+ <=> L-1-Pyrroline-3-hydroxy-5-carboxylate + NADH + H+ (R03291, EC 1.5.1.2). Catalysed by pyrroline-5-carboxylate reductase: proC.
  L-1-Pyrroline-3-hydroxy-5-carboxylate => Hydroxyproline. Hydroxyproline + NADP+ <=> L-1-Pyrroline-3-hydroxy-5-carboxylate + NADPH + H+ (R03293, EC 1.5.1.2). Catalysed by pyrroline-5-carboxylate reductase: proC.
  cis-3-Hydroxy-L-proline => 1-Pyrroline-2-carboxylate. cis-3-Hydroxy-L-proline <=> 1-Pyrroline-2-carboxylate + H2O (R11625, EC 4.2.1.171). Catalysed by cis-L-3-hydroxyproline dehydratase: ACLV6H_10005.
